Gut microbiome atlas model msp_0201: Benzoate degradation
Organism: Akkermansia sp. KLE1605 (metagenomic species pangenome msp_0201)
5 reactions.
The model file names no subsystems; reactions are grouped by the subsystem or pathway that their identifiers have in BiGG, VMH, KEGG or MetaCyc, so a group may be only a fragment of its pathway.

reaction | equation | compartment | EC | gene rule | PMID
rxn00963: 4-hydroxybenzoate,NADPH:oxygen oxidoreductase (1-hydroxylating, | NADPH + O2 + 2 H+ + 4-Hydroxybenzoate → H2O + NADP + CO2 + Quinol | cytosol | 1.14.13.64 | - | -
rxn01894: 4-Oxalocrotonate carboxy-lyase | H+ + 4-Oxalocrotonate ⇌ CO2 + Oxopent-4-enoate | cytosol | 4.1.1.77 | - | -
rxn02169: Glutaconyl-1-CoA carboxy-lyase | H+ + Glutaconyl-1-CoA → CO2 + Crotonyl-CoA | cytosol | 4.1.1.70 | - | -
rxn02483: 4-Carboxymuconolactone carboxy-lyase | H+ + 4-Carboxymuconolactone ⇌ CO2 + 3-oxoadipate-enol-lactone | cytosol | 4.1.1.44 | - | -
rxn03866: dicarboxylate 3oxoacyl-coa thiolase (c7:0) | CoA + 3-Ketopimelyl-CoA → Acetyl-CoA + Glutaryl-CoA | cytosol | 2.3.1.- | - | -